Organism: Tenacibaculum gallaicum. Proteins placed by automatic annotation (unreviewed entries).

Sub-pathway: heme O from protoheme
Step 1 of 1: heme o synthase (EC 2.5.1.141). Genes: ctaB (C7448_101134, A0A3E0IBJ1)
  heme b + (2E,6E)-farnesyl diphosphate + H2O = Fe(II)-heme o + diphosphate [RHEA:28070]

Pathway: heme O biosynthesis (porphyrin-containing compound metabolism) in Tenacibaculum gallaicum.
